Cell cycle organisation > organelle division > plastid division > thylakoid integrity regulatory factor (FZL)
Dioscorea dumetorum, MapMan bin assignment (PLAZA 5.0)

Identifier: 13.6.1.7
Parent bin: Cell cycle organisation > organelle division > plastid division

Genes assigned to this bin (3):
- DDU101G0014
- DDU101G0017
- DDU524G0034
